Solute transport > channels > VIC superfamily > voltage-gated potassium cation channel (AKT/SKOR/GORK)
Oryza sativa Kitaake, MapMan bin assignment (PLAZA 5.0)

Identifier: 24.3.2.2
Parent bin: Solute transport > channels > VIC superfamily

Genes assigned to this bin (11):
- OsKitaake01g078100
- OsKitaake01g260800
- OsKitaake01g304300
- OsKitaake01g330400
- OsKitaake02g106000
- OsKitaake04g008000
- OsKitaake04g143800
- OsKitaake05g169800
- OsKitaake06g101700
- OsKitaake06g103100
- OsKitaake07g049800
